Glutathione metabolism - Richelia sinica
KEGG pathway rsin00480
Organism: Richelia sinica (Prokaryotes > Bacteria > Cyanobacteriota > Richelia)
Derived from the reference map by orthology, which does not show that the pathway is active here.
Only part of this genome's gene assignments is listed here.
Class: Metabolism > Metabolism of other amino acids

Reactions
- gamma-L-Glutamyl-L-cysteine => Glutathione. ATP + gamma-L-Glutamyl-L-cysteine + Glycine <=> ADP + Orthophosphate + Glutathione (R00497, EC 6.3.2.3). Catalysed by glutathione synthase: B6N60_02969.
- 5-Oxoproline => L-Glutamate. ATP + 5-Oxoproline + 2 H2O <=> ADP + Orthophosphate + L-Glutamate (R00251, EC 3.5.2.9). Catalysed by 5-oxoprolinase (ATP-hydrolysing): B6N60_04675.
- NADPH + Glutathione disulfide => NADP+ + Glutathione. 2 Glutathione + NADP+ <=> Glutathione disulfide + NADPH + H+ (R00115, EC 1.8.1.7). Catalysed by glutathione reductase (NADPH): B6N60_02848.
- Glutathione => Cys-Gly + L-Glutamate. Glutathione + H2O <=> Cys-Gly + L-Glutamate (R00494, EC 3.4.19.13). Catalysed by gamma-glutamyltranspeptidase / glutathione hydrolase: B6N60_01132.
- Cys-Gly => Glycine + L-Cysteine. Cys-Gly + H2O <=> L-Cysteine + Glycine (R00899, EC 3.4.11.1, 3.4.11.2). Catalysed by leucyl aminopeptidase: B6N60_00328; aminopeptidase N: B6N60_01304.
- Glutathione + L-Amino acid => (5-L-Glutamyl)-L-amino acid + Cys-Gly. Glutathione + L-Amino acid <=> Cys-Gly + (5-L-Glutamyl)-L-amino acid (R01262, EC 2.3.2.2). Catalysed by gamma-glutamyltranspeptidase / glutathione hydrolase: B6N60_01132.
- RX + Glutathione => R-S-Glutathione. RX + Glutathione <=> Halide + R-S-Glutathione (R03522, EC 2.5.1.18). Catalysed by glutathione S-transferase: B6N60_00521, B6N60_00548, B6N60_01394, B6N60_02378, B6N60_03369, B6N60_03403, B6N60_04535.
- R-S-Glutathione => R-S-Cysteinylglycine + L-Glutamate. R-S-Glutathione + H2O <=> R-S-Cysteinylglycine + L-Glutamate (R03916, EC 2.3.2.2). Catalysed by gamma-glutamyltranspeptidase / glutathione hydrolase: B6N60_01132.
- R-S-Cysteinylglycine => S-Substituted L-cysteine + Glycine. R-S-Cysteinylglycine + H2O <=> S-Substituted L-cysteine + Glycine (R04951, EC 3.4.11.1, 3.4.11.2). Catalysed by leucyl aminopeptidase: B6N60_00328; aminopeptidase N: B6N60_01304.
- Glutathione => Glutathione disulfide. 2 Glutathione + ROOH <=> Glutathione disulfide + H2O + ROH (R12578, EC 1.11.1.27). Catalysed by glutathione-dependent peroxiredoxin: B6N60_00695.
- NADP+ => NADPH. Isocitrate + NADP+ <=> 2-Oxoglutarate + CO2 + NADPH + H+ (R00267, EC 1.1.1.42). Catalysed by isocitrate dehydrogenase: B6N60_02779.
- NADP+ => NADPH. 6-Phospho-D-gluconate + NADP+ <=> D-Ribulose 5-phosphate + CO2 + NADPH + H+ (R01528, EC 1.1.1.44). Catalysed by 6-phosphogluconate dehydrogenase: B6N60_01762.
- NADP+ => NADPH. beta-D-Glucose 6-phosphate + NADP+ <=> D-Glucono-1,5-lactone 6-phosphate + NADPH + H+ (R02736, EC 1.1.1.363, 1.1.1.49). Catalysed by glucose-6-phosphate 1-dehydrogenase: B6N60_02822.
- Putrescine => Spermidine. S-Adenosylmethioninamine + Putrescine <=> 5'-Methylthioadenosine + Spermidine (R01920, EC 2.5.1.16). Catalysed by spermidine synthase: B6N60_00632.
- Cadaverine => Aminopropylcadaverine. S-Adenosylmethioninamine + Cadaverine <=> 5'-Methylthioadenosine + Aminopropylcadaverine (R08359, EC 2.5.1.16). Catalysed by spermidine synthase: B6N60_00632.
